EMBL GEMs Corynebacterium atypicum R2070: Exchange and demand reactions
Organism: Corynebacterium atypicum R2070
114 reactions.

Boundary reactions, extracellular space, both ways: D-Glucose; H2O; H+; L-Leucine; 4-Aminobenzoate; L-Alanine; Chloride; L-alanine-D-glutamate-meso-2,6-diaminoheptanedioate-D-alanine; 5-Dehydro-D-gluconate; 4-Aminobutanoate; Acetaldehyde; N-Acetyl-D-glucosamine; Phosphate; Acetyl-cystine-bimane; Ammonium; 2-Oxoglutarate; L-Malate; D-Alanyl-D-alanine; L-Cysteine; D-Alanine; L-Glutamine; Glycine; L-Serine; L-Threonine; L-Arginine; Allantoin; Maltose; Maltotriose; Amylose (n=300 repeat units, alpha-1,4-glc); N-Acetyl-D-glucosamine(anhydrous)N-Acetylmuramic acid; Ornithine; L-Aspartate; Arsenite; Arsenate; Potassium; L-Proline; Beta-Alanine; Methanol; Bimane; Calcium; Citrate; Magnesium; Mn2+; Co2+; Zinc; Succinate; Formate; CMP; CO2; Cu2+; O2; L-Glutamate; 2-Dehydro-3-deoxy-D-gluconate; D-Lactate; D-Serine; D-Galacturonate; Ethanolamine; Fe2+; Enterochelin; Fe-enterobactin; D-Fructose; D-Fructuronate; Fumarate; D-Galactose; L-Galactonate; D-Glucosamine 6-phosphate; Reduced glutathione; D-Gluconate; D Gluconate; Glycine betaine; Glycolate; Glycogen (n=1500 repeat units) (glc alpha 1,4/6 glc); Guanine; Hydrogen sulfide; Protoheme; 4-Hydroxyphenylacetate; 3-(3-hydroxy-phenyl)propionate; Hypoxanthine; Indole 3 acetaldehyde; L-Idonate; L-Isoleucine; Myo-Inositol; Lactose; L-Lactate; Two linked disacharide pentapeptide murein units (uncrosslinked, middle of chain); Two disacharide linked murein units, pentapeptide crosslinked tetrapeptide (A2pm->D-ala) (middle of chain); Two disacharide linked murein units, pentapeptide corsslinked tripeptide (A2pm->A2pm) (middle of chain); Three linked disacharide pentapeptide murein units (uncrosslinked, middle of chain); Three disacharide linked murein units (pentapeptide crosslinked tetrapeptide (A2pm->D-ala) tetrapeptide corsslinked tetrapeptide (A2pm->D-ala)) (middle of chain); Melibiose; L-Methionine; Molybdate; Undecaprenyl-diphospho-N-acetylmuramoyl-(N-acetylglucosamine)-L-ala-D-glu-meso-2,6-diaminopimeloyl-D-ala-D-ala; Undecaprenyl diphosphate; NMN; Nitrite; Nitrate; Uridine; Undecaprenyl diphosphate galactose-rhamnose-mannose-abequose-acetyl; Propionate (n-C3:0); Putrescine; L-Valine; Raffinose; Salmochelin-S4-Fe-III; Salmochelin-S4; D-Sorbitol; Shikimate; Sucrose; Thiamin; Thymidine; Uracil; Xanthine.
Boundary reactions, cytosol, leaves the system: Bis-molybdopterin guanine dinucleotide; Siroheme.